# Protein modification > phosphorylation > TKL protein kinase superfamily > protein kinase (LRR-II)

Organism: Sorghum bicolor
Source: MapMan bin assignment (PLAZA 5.0)

Genes assigned to this bin (12):
LOC110431998, LOC8060396, LOC8062096, LOC8066710, LOC8070545, LOC8073419, LOC8077700, LOC8077858, LOC8078482, LOC8080895, LOC8080947, LOC8085575

Identifier: 18.4.1.2
Parent bin: Protein modification > phosphorylation > TKL protein kinase superfamily
